One subsystem of EMBL GEMs Mycobacterium parmense DSM 44553, a genome-scale metabolic model of Mycobacterium parmense DSM 44553: 6 reactions and 4 genes.
The model file names no subsystems; reactions are grouped by the subsystem or pathway that their identifiers have in BiGG, VMH, KEGG or MetaCyc, so a group may be only a fragment of its pathway.

- Reduced FMN + O2 + Taurine → Aminoacetaldehyde + FMN + H+ + H2O + Sulfite in the cytosol. FMNH2 dependent monooxygenase, encoded by WP_085271817.1.
- Aminoacetaldehyde + H2O + NAD+ → Glycine + 2 H+ + NADH in the cytosol. Aminoacetaldehyde oxidation, encoded by WP_085271768.1.
- 5 H+ + 3 NADPH + Sulfite → 3 H2O + Hydrogen sulfide + 3 NADP+ in the cytosol. Sulfite reductase (NADPH2) (EC 1.8.1.2), no gene assigned.
- 2 Reduced glutathione + Thiosulfate ⇌ Oxidized glutathione + Hydrogen sulfide + Sulfite in the cytosol. Thiosulfate Reductase (EC 2.8.1.3), no gene assigned.
- H2O + Bimane conjugated mycothiol (mtb) → 1D-myo-inositol 2-deoxy-D-glucopyranoside + Acetyl-cystine-bimane in the cytosol. MSHAMID, encoded by WP_085269408.1.
- Acetyl-CoA + Cys-1D-myo-inositol 2-deoxy-D-glucopyranoside → CoA + Mycothiol (reduced) in the cytosol. Mycothiol synthase, encoded by WP_085268416.1.

Genes: WP_085271768.1, WP_085271817.1, WP_085269408.1, WP_085268416.1

Subsystem: Sulfur metabolism